Pathway: Aminoacyl-tRNA biosynthesis - Desulfurobacterium thermolithotrophum
KEGG pathway dte00970
Organism: Desulfurobacterium thermolithotrophum (Prokaryotes > Bacteria > Aquificota > Desulfurobacterium)
Derived from the reference map by orthology, which does not show that the pathway is active here.
Only part of this genome's gene assignments is listed here.
Class: Genetic Information Processing > Translation

Reactions:
- L-Tyrosine => L-Tyrosyl-tRNA(Tyr). ATP + L-Tyrosine + tRNA(Tyr) <=> AMP + Diphosphate + L-Tyrosyl-tRNA(Tyr) (R02918, EC 6.1.1.1). Catalysed by tyrosyl-tRNA synthetase: Dester_0805.
- L-Alanine => L-Alanyl-tRNA. ATP + L-Alanine + tRNA(Ala) <=> AMP + Diphosphate + L-Alanyl-tRNA (R03038, EC 6.1.1.7). Catalysed by alanyl-tRNA synthetase: Dester_1472.
- L-Arginine => L-Arginyl-tRNA(Arg). ATP + L-Arginine + tRNA(Arg) <=> AMP + Diphosphate + L-Arginyl-tRNA(Arg) (R03646, EC 6.1.1.19). Catalysed by arginyl-tRNA synthetase: Dester_1092.
- L-Asparaginyl-tRNA(Asn) => L-Aspartyl-tRNA(Asn). L-Asparaginyl-tRNA(Asn) + L-Glutamate + Orthophosphate + ADP <=> L-Aspartyl-tRNA(Asn) + L-Glutamine + ATP + H2O (R04212, EC 6.3.5.6). Catalysed by aspartyl-tRNA(Asn)/glutamyl-tRNA(Gln) amidotransferase subunit A: Dester_0487; aspartyl-tRNA(Asn)/glutamyl-tRNA(Gln) amidotransferase subunit B: Dester_0854; aspartyl-tRNA(Asn)/glutamyl-tRNA(Gln) amidotransferase subunit C: Dester_0488.
- L-Cysteine => L-Cysteinyl-tRNA(Cys). ATP + L-Cysteine + tRNA(Cys) <=> AMP + Diphosphate + L-Cysteinyl-tRNA(Cys) (R03650, EC 6.1.1.16). Catalysed by cysteinyl-tRNA synthetase: Dester_1327.
- L-Glutamate => L-Glutamyl-tRNA(Gln). ATP + L-Glutamate + tRNA(Gln) <=> AMP + Diphosphate + L-Glutamyl-tRNA(Gln) (R03651, EC 6.1.1.24). Catalysed by nondiscriminating glutamyl-tRNA synthetase: Dester_0904.
- Glutaminyl-tRNA => L-Glutamyl-tRNA(Gln). Glutaminyl-tRNA + L-Glutamate + Orthophosphate + ADP <=> L-Glutamyl-tRNA(Gln) + L-Glutamine + ATP + H2O (R03905, EC 6.3.5.7). Catalysed by aspartyl-tRNA(Asn)/glutamyl-tRNA(Gln) amidotransferase subunit A: Dester_0487; aspartyl-tRNA(Asn)/glutamyl-tRNA(Gln) amidotransferase subunit B: Dester_0854; aspartyl-tRNA(Asn)/glutamyl-tRNA(Gln) amidotransferase subunit C: Dester_0488.
- Glycine => Glycyl-tRNA(Gly). ATP + Glycine + tRNA(Gly) <=> AMP + Diphosphate + Glycyl-tRNA(Gly) (R03654, EC 6.1.1.14). Catalysed by glycyl-tRNA synthetase alpha chain: Dester_1386; glycyl-tRNA synthetase beta chain: Dester_1385.
- L-Histidine => L-Histidyl-tRNA(His). ATP + L-Histidine + tRNA(His) <=> AMP + Diphosphate + L-Histidyl-tRNA(His) (R03655, EC 6.1.1.21). Catalysed by histidyl-tRNA synthetase: Dester_0298.
- L-Isoleucine => L-Isoleucyl-tRNA(Ile). ATP + L-Isoleucine + tRNA(Ile) <=> AMP + Diphosphate + L-Isoleucyl-tRNA(Ile) (R03656, EC 6.1.1.5). Catalysed by isoleucyl-tRNA synthetase: Dester_0638.
- L-Leucine => L-Leucyl-tRNA. ATP + L-Leucine + tRNA(Leu) <=> AMP + Diphosphate + L-Leucyl-tRNA (R03657, EC 6.1.1.4). Catalysed by leucyl-tRNA synthetase: Dester_1047.
- L-Lysine => L-Lysyl-tRNA. ATP + L-Lysine + tRNA(Lys) <=> AMP + Diphosphate + L-Lysyl-tRNA (R03658, EC 6.1.1.6). Catalysed by lysyl-tRNA synthetase, class II: Dester_0808.
- L-Methionine => L-Methionyl-tRNA. ATP + L-Methionine + tRNA(Met) <=> AMP + Diphosphate + L-Methionyl-tRNA (R03659, EC 6.1.1.10). Catalysed by methionyl-tRNA synthetase: Dester_0466.
- L-Methionyl-tRNA + 10-Formyltetrahydrofolate <=> Tetrahydrofolate + N-Formylmethionyl-tRNA (R03940, EC 2.1.2.9). Catalysed by methionyl-tRNA formyltransferase: Dester_0062.
- L-Phenylalanine => L-Phenylalanyl-tRNA(Phe). ATP + L-Phenylalanine + tRNA(Phe) <=> AMP + Diphosphate + L-Phenylalanyl-tRNA(Phe) (R03660, EC 6.1.1.20). Catalysed by phenylalanyl-tRNA synthetase alpha chain: Dester_0632; phenylalanyl-tRNA synthetase beta chain: Dester_0631.
- L-Proline => L-Prolyl-tRNA(Pro). ATP + L-Proline + tRNA(Pro) <=> AMP + Diphosphate + L-Prolyl-tRNA(Pro) (R03661, EC 6.1.1.15). Catalysed by prolyl-tRNA synthetase: Dester_1543.
- L-Serine => L-Seryl-tRNA(Ser). ATP + L-Serine + tRNA(Ser) <=> AMP + Diphosphate + L-Seryl-tRNA(Ser) (R03662, EC 6.1.1.11). Catalysed by seryl-tRNA synthetase: Dester_1162.
- L-Threonine => L-Threonyl-tRNA(Thr). ATP + L-Threonine + tRNA(Thr) <=> AMP + Diphosphate + L-Threonyl-tRNA(Thr) (R03663, EC 6.1.1.3). Catalysed by threonyl-tRNA synthetase: Dester_1281.
- L-Tryptophan => L-Tryptophanyl-tRNA(Trp). ATP + L-Tryptophan + tRNA(Trp) <=> AMP + Diphosphate + L-Tryptophanyl-tRNA(Trp) (R03664, EC 6.1.1.2). Catalysed by tryptophanyl-tRNA synthetase: Dester_1286.
- L-Valine => L-Valyl-tRNA(Val). ATP + L-Valine + tRNA(Val) <=> AMP + Diphosphate + L-Valyl-tRNA(Val) (R03665, EC 6.1.1.9). Catalysed by valyl-tRNA synthetase: Dester_1466.
- L-Aspartate => L-Aspartyl-tRNA(Asp). tRNA(Asp) + L-Aspartate + ATP <=> L-Aspartyl-tRNA(Asp) + Diphosphate + AMP (R05577, EC 6.1.1.12). Catalysed by aspartyl-tRNA synthetase: Dester_0649.
- L-Glutamate => L-Glutamyl-tRNA(Glu). tRNA(Glu) + L-Glutamate + ATP <=> L-Glutamyl-tRNA(Glu) + Diphosphate + AMP (R05578, EC 6.1.1.24). Catalysed by nondiscriminating glutamyl-tRNA synthetase: Dester_0904.
- L-Serine => L-Seryl-tRNA(Sec). ATP + L-Serine + tRNA(Sec) <=> AMP + Diphosphate + L-Seryl-tRNA(Sec) (R08218, EC 6.1.1.11). Catalysed by seryl-tRNA synthetase: Dester_1162.
- L-Seryl-tRNA(Sec) => L-Selenocysteinyl-tRNA(Sec). L-Seryl-tRNA(Sec) + Selenophosphoric acid <=> L-Selenocysteinyl-tRNA(Sec) + Orthophosphate (R08219, EC 2.9.1.1). Catalysed by L-seryl-tRNA(Ser) seleniumtransferase: Dester_0654.

Other genes on the map:
- Dester_R0027: tRNA-Arg [K14219]
- Dester_R0038: tRNA-Arg [K14219]
- Dester_R0051: tRNA-Asp [K14221]
- Dester_R0048: tRNA-Cys [K14222]
